L-phenylalanine biosynthesis in Roseinatronobacter ekhonensis

Class: Amino-acid biosynthesis. Proteins placed by automatic annotation (unreviewed entries).

Sub-pathway: phenylpyruvate from prephenate
Step 1 of 1: prephenate dehydratase (EC 4.2.1.51). Genes: pheA (ROE7235_01085, A0A3B0M5I3)
  prephenate + H(+) = 3-phenylpyruvate + CO2 + H2O [RHEA:21648]
